ABC transporters - Dickeya fangzhongdai DSM 101947
KEGG pathway dfn02010
Organism: Dickeya fangzhongdai DSM 101947 (Prokaryotes > Bacteria > Enterobacteria > Dickeya)
Projected from a reference pathway through KEGG orthologs, so not all of it need apply to this organism.
Class: Environmental Information Processing > Membrane transport

[Interactions and regulation (reference wiring, genes placed by orthology)]
  Sulfate/Thiosulfate is linked to the complex of CVE23_16685 [cysA] + cysW + cysT (relation type not given).
  Orthophosphate is linked to the complex of pstB/CVE23_22370 [pstB] + pstA + pstC/CVE23_15580 [pstC] + CVE23_05795 [pstS]/CVE23_22355 [pstS] (relation type not given).
  Molybdate/Tungstate is linked to the complex of CVE23_18580 [wtpB] + CVE23_18585 [wtpA] (relation type not given).
  Nitrate/Nitrite/Cyanate is linked to the complex of CVE23_14520 [nrtC] + ntrB + CVE23_14530 [nrtA] (relation type not given).
  L-Lysine/L-Arginine/L-Ornithine is linked to the complex of CVE23_04365 [argT]/CVE23_14480 [argT] + CVE23_14845 [hisQ] + CVE23_14840 [hisM] + CVE23_14835 [hisP] (relation type not given).
  L-Glutamine is linked to the complex of glnQ + CVE23_09300 [glnP] + CVE23_09305 [glnH] (relation type not given).
  Orthophosphoric monoester is linked to the complex of phnC + phnE + phnD (relation type not given).
  L-Histidine is linked to the complex of CVE23_14835 [hisP] + CVE23_14845 [hisQ] + CVE23_14840 [hisM] + CVE23_14850 [hisJ] (relation type not given).
  Lipopolysaccharide is linked to the complex of CVE23_19530 [wzt] + CVE23_19525 [wzm] (relation type not given).
  Alkanesulfonate is linked to the complex of CVE23_08670 [ssuB]/CVE23_13625 [ssuB] + ssuC/CVE23_08215 [ssuC]/CVE23_08585 [ssuC] + CVE23_08225 [ssuA] group (CVE23_08225 [ssuA], CVE23_08605 [ssuA], CVE23_08680 [ssuA], CVE23_13610 [ssuA]) (relation type not given).
  L-Arginine is linked to the complex of CVE23_09910 [artP] + CVE23_09900 [artQ] + artM + CVE23_09905 [artI] + CVE23_09890 [artJ] (relation type not given).
  L-Glutamate/L-Aspartate is linked to the complex of artP + CVE23_06625 [gltJ] + CVE23_06620 [gltK] + CVE23_06630 [gltI] (relation type not given).
  Octopine/Nopaline is linked to the complex of CVE23_15460 [occP] + CVE23_15470 [occQ] + CVE23_15465 [occM] + CVE23_15475 [occT] (relation type not given).
  Thiamine is linked to the complex of thiQ + thiP + CVE23_18980 [thiB] (relation type not given).
  Fe3+ is linked to the complex of CVE23_09060 [afuC]/CVE23_16850 [afuC] + CVE23_09055 [afuB]/CVE23_16855 [afuB] + CVE23_09050 [afuA] (relation type not given).
  Molybdate is linked to the complex of CVE23_07040 [modF] + modC + modB + CVE23_07055 [modA] (relation type not given).
  L-Cystine is linked to the complex of CVE23_01375 [tcyB] + CVE23_01380 [tcyA] (relation type not given).
  L-Amino acid is linked to the complex of CVE23_01350 [aapP] + CVE23_01355 [aapM] + CVE23_01360 [aapQ] + CVE23_01365 [aapJ] (relation type not given).
  Lipoprotein is linked to the complex of CVE23_13730 [lolD] + CVE23_13725 [lolC_E_F]/CVE23_13735 [lolC_E_F] (relation type not given).
  Putrescine is linked to the complex of CVE23_09870 [potI] + potG + CVE23_09855 [potF] + CVE23_09865 [potH] (relation type not given).
  S-Methyl-L-cysteine is linked to the complex of CVE23_20920 [yxeO] + CVE23_20925 [yxeN] + CVE23_20930 [yxeM] (relation type not given).
  Lipopolysaccharide is linked to the complex of lptB + CVE23_02150 [lptG] + CVE23_02145 [lptF] (relation type not given).
  Maltose/Maltodextrin is linked to CVE23_04760 [malK]/CVE23_15355 [malK]/CVE23_18550 [malK] (relation type not given).
  Betaine/Choline/L-Proline is linked to the complex of CVE23_17470 [proV] + CVE23_17475 [proW] + CVE23_17480 [proX] (relation type not given).
  Galactose oligosaccharide/Cyclomaltodextrin/Maltodextrin is linked to the complex of CVE23_04760 [malK]/CVE23_15355 [malK]/CVE23_18550 [malK] + CVE23_15340 [ganQ] + CVE23_15345 [ganP] + CVE23_15350 [cycB] (relation type not given).
  L-Valine/L-Leucine/L-Isoleucine is linked to the complex of CVE23_19045 [livF]/CVE23_21535 [livF] + livG + livM/CVE23_19055 [livM] + CVE23_19060 [livH]/CVE23_21550 [livH] + CVE23_19065 [livK]/CVE23_21555 [livK] (relation type not given).
  Mannitol/D-Sorbitol is linked to CVE23_04760 [malK]/CVE23_15355 [malK]/CVE23_18550 [malK] (relation type not given).
  D-Methionine is linked to the complex of metN/CVE23_08645 [metN]/CVE23_09795 [metN] + CVE23_08650 [metI]/CVE23_09800 [metI]/CVE23_17600 [metI] + metQ/CVE23_08640 [metQ]/CVE23_09790 [metQ] (relation type not given).
  Pectate/D-Galacturonate is linked to the complex of CVE23_11940 [togA] + CVE23_11935 [togN] + CVE23_11930 [togM] + CVE23_11945 [togB]/CVE23_17705 [togB] (relation type not given).
  Digalacturonate is linked to the complex of CVE23_18540 [aguG] + CVE23_18545 [aguF] + CVE23_18565 [aguE] (relation type not given).
  Oligopeptide is linked to the complex of CVE23_10945 [oppF] + oppD + CVE23_10935 [oppC] + CVE23_10930 [oppB] + CVE23_10925 [oppA]/CVE23_12995 [oppA]/CVE23_13210 [oppA] (relation type not given).
  Dipeptide/Heme/5-Aminolevulinate is linked to the complex of dppF + CVE23_21745 [dppD] + CVE23_21750 [dppC] + CVE23_21755 [dppB] + CVE23_09180 [dppA]/CVE23_21760 [dppA] (relation type not given).
  alpha,alpha-Trehalose/Maltose is linked to CVE23_04760 [malK]/CVE23_15355 [malK]/CVE23_18550 [malK] (relation type not given).
  Glutathione is linked to the complex of CVE23_00750 [gsiA] + CVE23_00735 [gsiD] + CVE23_00740 [gsiC] + CVE23_00745 [gsiB] (relation type not given).
  Nickel(2+) is linked to the complex of CVE23_07905 [nikE] + CVE23_07900 [nikD] + CVE23_07895 [nikC] + CVE23_07890 [nikB] + nikA (relation type not given).
  Phospholipid is linked to the complex of CVE23_01610 [mlaF] + CVE23_01615 [mlaE] + CVE23_01625 [mlaC] + mlaD + CVE23_01630 [mlaB] (relation type not given).
  Vitamin B12 is linked to the complex of CVE23_13695 [btuD] + CVE23_13705 [btuC] + CVE23_16725 [btuF] (relation type not given).
  Coelichelin/Fe-enterobactin is linked to the complex of CVE23_15070 [fepB] + CVE23_15080 [fepD] + fecE + CVE23_15085 [fepG] (relation type not given).
  Fe(III)hydroxamate is linked to the complex of CVE23_16750 [fhuD] + CVE23_16745 [fhuB] + CVE23_16755 [fhuC] (relation type not given).
  Zinc cation is linked to the complex of CVE23_10630 [znuC] + CVE23_10625 [znuB] + CVE23_10635 [znuA] (relation type not given).
  Fe2+/Manganese is linked to the complex of CVE23_08850 [sitB] + CVE23_08840 [sitD] + CVE23_08845 [sitC] + CVE23_08855 [sitA] (relation type not given).
  L-Arabinose is linked to the complex of araG + araH + CVE23_11140 [araF] (relation type not given).
  Methyl beta-D-galactoside is linked to the complex of CVE23_06385 [mglA] + CVE23_06380 [mglC] + CVE23_06390 [mglB] (relation type not given).
  D-Xylose is linked to the complex of CVE23_00410 [xylG] + CVE23_00415 [xylH] + xylF (relation type not given).
  AI-2/D-Ribose/D-Xylose is linked to the complex of CVE23_22210 [rbsA] + CVE23_22205 [rbsC] + CVE23_22200 [rbsB] (relation type not given).
  D-Galactofuranose is linked to the complex of CVE23_17150 [ytfQ] + CVE23_17155 [ytfR] + CVE23_17160 [ytfT]/CVE23_17165 [ytfT] (relation type not given).
  sn-Glycerol 3-phosphate is linked to the complex of ugpC/CVE23_03955 [ugpC] + CVE23_03965 [ugpE]/CVE23_21455 [ugpE] + CVE23_03970 [ugpA]/CVE23_21460 [ugpA] + CVE23_03950 [ugpB]/CVE23_21465 [ugpB] (relation type not given).
  myo-Inositol is linked to the complex of CVE23_04285 [iatA] + CVE23_04290 [iatP] + CVE23_04280 [ibpA] (relation type not given).
  Inositol 1-phosphate is linked to the complex of CVE23_21895 [inoK] + CVE23_21900 [inoG] + CVE23_21905 [inoF] + CVE23_21910 [inoE] (relation type not given).

[Genes]
  CVE23_16700: sulfate ABC transporter substrate-binding protein [K23163]
  cysT (CVE23_16695): sulfate ABC transporter permease subunit CysT [K02046]
  cysW (CVE23_16690): sulfate ABC transporter permease subunit CysW [K02047]
  CVE23_16685: sulfate ABC transporter ATP-binding protein [K02045; EC 7.3.2.3]
  CVE23_18585: ABC transporter substrate-binding protein [K15495]
  CVE23_18580: sulfate ABC transporter permease [K15496]
  CVE23_14530: nitrate ABC transporter substrate-binding protein [K15576]
  ntrB (CVE23_14525): nitrate ABC transporter, permease protein [K15577]
  CVE23_14520: ABC transporter ATP-binding protein [K15578; EC 7.3.2.4]
  CVE23_08225: sulfonate ABC transporter substrate-binding protein [K15553]
  CVE23_08605: nitrate ABC transporter substrate-binding protein [K15553]
  CVE23_08680: alkanesulfonate-binding protein [K15553]
  CVE23_13610: aliphatic sulfonate ABC transporter substrate-binding protein [K15553]
  CVE23_08215: ABC transporter permease [K15554]
  CVE23_08585: ABC transporter permease [K15554]
  ssuC (CVE23_13620): alkanesulfonate transporter permease subunit [K15554]
  CVE23_08670: ABC transporter ATP-binding protein [K15555; EC 7.6.2.14]
  CVE23_13625: aliphatic sulfonates ABC transporter ATP-binding protein [K15555; EC 7.6.2.14]
  CVE23_07055: molybdate ABC transporter substrate-binding protein [K02020]
  modB (CVE23_07060): molybdate ABC transporter permease subunit [K02018]
  modC (CVE23_07065): molybdenum ABC transporter ATP-binding protein ModC [K02017; EC 7.3.2.5]
  CVE23_07040: molybdate ABC transporter ATP-binding protein ModF [K05776]
  CVE23_09050: iron ABC transporter substrate-binding protein [K02012]
  CVE23_09055: iron ABC transporter permease [K02011]
  CVE23_16855: ABC transporter permease [K02011]
  CVE23_09060: amino acid ABC transporter substrate-binding protein [K02010; EC 7.2.2.7]
  CVE23_16850: ABC transporter ATP-binding protein [K02010; EC 7.2.2.7]
  CVE23_18980: thiamine ABC transporter substrate binding subunit [K02064]
  thiP (CVE23_18985): thiamine/thiamine pyrophosphate ABC transporter permease ThiP [K02063]
  thiQ (CVE23_18990): thiamine ABC transporter ATP-binding protein [K02062; EC 7.6.2.15]
  CVE23_09855: spermidine/putrescine ABC transporter substrate-binding protein PotF [K11073]
  CVE23_09870: putrescine ABC transporter permease PotI [K11074]
  CVE23_09865: putrescine ABC transporter permease PotH [K11075]
  potG (CVE23_09860): polyamine ABC transporter ATP-binding protein [K11076; EC 7.6.2.16]
  CVE23_17480: proline/glycine betaine ABC transporter substrate-binding protein ProX [K02002]
  CVE23_17475: proline/glycine betaine ABC transporter permease ProW [K02001]
  CVE23_17470: proline/glycine betaine ABC transporter ATP-binding protein ProV [K02000; EC 7.6.2.9]
  CVE23_04760: ABC transporter ATP-binding protein [K10111; EC 7.5.2.-]
  CVE23_15355: sugar ABC transporter ATP-binding protein [K10111; EC 7.5.2.-]
  CVE23_18550: ABC transporter ATP-binding protein [K10111; EC 7.5.2.-]
  CVE23_15350: cyclodextrin-binding protein [K15770]
  CVE23_15345: sugar ABC transporter permease [K15771]
  CVE23_15340: sugar ABC transporter permease [K15772]
  CVE23_11945: carbohydrate ABC transporter substrate-binding protein [K10192]
  CVE23_17705: sugar ABC transporter substrate-binding protein [K10192]
  CVE23_11930: sugar ABC transporter permease [K10193]
  CVE23_11935: carbohydrate ABC transporter permease [K10194]
  CVE23_11940: sn-glycerol-3-phosphate ABC transporter ATP-binding protein UgpC [K10195]
  CVE23_18565: sugar ABC transporter substrate-binding protein [K17241]
  CVE23_18545: sugar ABC transporter permease [K17242]
  CVE23_18540: carbohydrate ABC transporter permease [K17243]
  CVE23_01625: phospholipid-binding protein MlaC [K07323]
  mlaD (CVE23_01620): outer membrane lipid asymmetry maintenance protein MlaD [K02067]
  CVE23_01615: ABC transporter permease [K02066]
  CVE23_01630: STAS domain-containing protein [K07122]
  CVE23_01610: phospholipid ABC transporter ATP-binding protein MlaF [K02065]
  CVE23_22200: ribose ABC transporter substrate-binding protein RbsB [K10439]
  CVE23_22205: ribose ABC transporter permease [K10440]
  CVE23_22210: ribose ABC transporter ATP-binding protein RbsA [K10441; EC 7.5.2.7]
  CVE23_22215: D-ribose pyranase [K06726; EC 5.4.99.62]
  CVE23_11140: arabinose ABC transporter substrate-binding protein [K10537]
  araH (CVE23_11150): L-arabinose ABC transporter permease AraH [K10538]
  araG (CVE23_11145): L-arabinose ABC transporter ATP-binding protein AraG [K10539; EC 7.5.2.12]
  CVE23_17150: sugar ABC transporter substrate-binding protein [K23508]
  CVE23_17160: sugar ABC transporter permease [K23509]
  CVE23_17165: sugar ABC transporter permease YjfF [K23509]
  CVE23_17155: sugar ABC transporter ATP-binding protein [K10820; EC 7.5.2.9]
  CVE23_06390: galactose/glucose ABC transporter substrate-binding protein MglB [K10540]
  CVE23_06380: galactose/methyl galactoside ABC transporter permease MglC [K10541]
  CVE23_06385: galactose/methyl galactoside ABC transporter ATP-binding protein MglA [K10542; EC 7.5.2.11]
  xylF (CVE23_00405): D-xylose ABC transporter substrate-binding protein [K10543]
  CVE23_00415: sugar ABC transporter permease [K10544]
  CVE23_00410: D-xylose ABC transporter ATP-binding protein [K10545; EC 7.5.2.10]
  CVE23_04280: sugar ABC transporter substrate-binding protein [K17208]
  CVE23_04290: ABC transporter permease [K17209]
  CVE23_04285: sugar ABC transporter ATP-binding protein [K17210]
  CVE23_21910: sugar ABC transporter substrate-binding protein [K17237]
  CVE23_21905: sugar ABC transporter permease [K17238]
  CVE23_21900: carbohydrate ABC transporter permease [K17239]
  CVE23_21895: sugar ABC transporter ATP-binding protein [K17240]
  CVE23_03950: ABC transporter substrate-binding protein [K05813]
  CVE23_21465: sn-glycerol-3-phosphate ABC transporter substrate-binding protein UgpB [K05813]
  CVE23_03970: sugar ABC transporter permease [K05814]
  CVE23_21460: sn-glycerol-3-phosphate ABC transporter permease UgpA [K05814]
  CVE23_03965: carbohydrate ABC transporter permease [K05815]
  CVE23_21455: sn-glycerol-3-phosphate ABC transporter permease UgpE [K05815]
  CVE23_03955: ABC transporter ATP-binding protein [K05816; EC 7.6.2.10]
  ugpC (CVE23_21450): sn-glycerol-3-phosphate import ATP-binding protein UgpC [K05816; EC 7.6.2.10]
  CVE23_05795: phosphate ABC transporter substrate-binding protein [K02040]
  CVE23_22355: phosphate ABC transporter substrate-binding protein PstS [K02040]
  CVE23_15580: phosphate ABC transporter permease [K02037]
  pstC (CVE23_22360): phosphate ABC transporter permease subunit PstC [K02037]
  pstA (CVE23_15575): phosphate ABC transporter, permease protein PstA [K02038]
  pstA (CVE23_22365): phosphate ABC transporter, permease protein PstA [K02038]
  pstB (CVE23_15570): phosphate ABC transporter ATP-binding protein [K02036; EC 7.3.2.1]
  CVE23_22370: phosphate ABC transporter ATP-binding protein PstB [K02036; EC 7.3.2.1]
  phnD (CVE23_08380): phosphonate ABC transporter substrate-binding protein [K02044]
  phnE (CVE23_08385): phosphonate ABC transporter, permease protein PhnE [K02042]
  phnE (CVE23_08390): phosphonate ABC transporter, permease protein PhnE [K02042]
  phnC (CVE23_08375): phosphonate ABC transporter ATP-binding protein [K02041; EC 7.3.2.2]
  CVE23_04365: ABC transporter substrate-binding protein [K10013]
  CVE23_14480: ABC transporter substrate-binding protein [K10013]
  CVE23_14840: histidine ABC transporter permease HisM [K10015]
  CVE23_14845: histidine ABC transporter permease HisQ [K10016]
  CVE23_14835: histidine ABC transporter ATP-binding protein HisP [K10017; EC 7.4.2.1]
  CVE23_14850: histidine ABC transporter substrate-binding protein HisJ [K10014]
  CVE23_09305: glutamine ABC transporter substrate-binding protein GlnH [K10036]
  CVE23_09300: glutamine ABC transporter permease GlnP [K10037]
  glnQ (CVE23_09295): glutamine ABC transporter ATP-binding protein [K10038; EC 7.4.2.1]
  CVE23_09890: arginine ABC transporter substrate-binding protein [K09996]
  CVE23_09905: arginine ABC transporter substrate-binding protein [K09997]
  artM (CVE23_09895): arginine transporter permease subunit ArtM [K09998]
  CVE23_09900: arginine transporter permease subunit ArtQ [K09999]
  CVE23_09910: arginine ABC transporter ATP-binding protein ArtP [K10000; EC 7.4.2.1]
  CVE23_06630: glutamate/aspartate ABC transporter substrate-binding protein [K10001]
  CVE23_06620: amino acid ABC transporter permease [K10002]
  CVE23_06625: amino acid ABC transporter permease [K10003]
  artP (CVE23_06615): amino acid ABC transporter ATP-binding protein [K10004; EC 7.4.2.1]
  CVE23_15475: ABC transporter substrate-binding protein [K10018]
  CVE23_15465: ABC transporter permease [K10019]
  CVE23_15470: ABC transporter permease [K10020]
  CVE23_15460: histidine/lysine/arginine/ornithine ABC transporter ATP-binding protein [K10021; EC 7.4.2.1]
  CVE23_01365: amino acid ABC transporter substrate-binding protein [K09969]
  CVE23_01360: amino acid ABC transporter permease [K09970]
  CVE23_01355: amino acid ABC transporter permease [K09971]
  CVE23_01350: amino acid ABC transporter ATP-binding protein [K09972; EC 7.4.2.1]
  CVE23_01380: amino acid ABC transporter substrate-binding protein [K02424]
  CVE23_01375: amino acid ABC transporter permease [K10009]
  CVE23_20930: amino acid ABC transporter substrate-binding protein [K16961]
  CVE23_20925: amino acid ABC transporter permease [K16962]
  CVE23_20920: amino acid ABC transporter ATP-binding protein [K16963]
  CVE23_19065: branched-chain amino acid ABC transporter substrate-binding protein [K01999]
  CVE23_21555: branched-chain amino acid ABC transporter substrate-binding protein [K01999]
  CVE23_19060: branched-chain amino acid ABC transporter permease [K01997]
  CVE23_21550: high-affinity branched-chain amino acid ABC transporter permease LivH [K01997]
  CVE23_19055: branched-chain amino acid ABC transporter permease [K01998]
  livM (CVE23_21545): high-affinity branched-chain amino acid ABC transporter permease LivM [K01998]
  livG (CVE23_19050): ABC transporter ATP-binding protein [K01995]
  livG (CVE23_21540): ABC transporter ATP-binding protein [K01995]
  CVE23_19045: ABC transporter ATP-binding protein [K01996]
  CVE23_21535: high-affinity branched-chain amino acid ABC transporter ATP-binding protein LivF [K01996]
  CVE23_08640: metal ABC transporter substrate-binding protein [K02073]
  CVE23_09790: metal ABC transporter substrate-binding protein [K02073]
  metQ (CVE23_17605): MetQ/NlpA family lipoprotein [K02073]
  CVE23_08650: metal ABC transporter permease [K02072]
  CVE23_09800: ABC transporter permease [K02072]
  CVE23_17600: D-methionine ABC transporter permease MetI [K02072]
  CVE23_08645: ABC transporter [K02071]
  CVE23_09795: methionine ABC transporter ATP-binding protein [K02071]
  metN (CVE23_17595): D-methionine ABC transporter, ATP-binding protein [K02071]
  CVE23_10925: oligopeptide ABC transporter substrate-binding protein OppA [K15580]
  CVE23_12995: oligopeptide ABC transporter substrate-binding protein OppA [K15580]
  CVE23_13210: oligopeptide ABC transporter substrate-binding protein OppA [K15580]
  CVE23_10930: oligopeptide ABC transporter permease OppB [K15581]
  CVE23_10935: oligopeptide ABC transporter permease OppC [K15582]
  oppD (CVE23_10940): oligopeptide ABC transporter ATP-binding protein OppD [K15583]
  CVE23_10945: oligopeptide ABC transporter ATP-binding protein OppF [K10823]
  CVE23_09180: ABC transporter substrate-binding protein [K12368]
  CVE23_21760: ABC transporter substrate-binding protein [K12368]
  CVE23_21755: dipeptide ABC transporter permease DppB [K12369]
  CVE23_21750: dipeptide ABC transporter permease DppC [K12370]
  CVE23_21745: dipeptide ABC transporter ATP-binding protein [K12371]
  dppF (CVE23_21740): dipeptide ABC transporter ATP-binding protein [K12372]
  CVE23_13100: peptide ABC transporter substrate-binding protein SapA [K19226]
  CVE23_13105: peptide ABC transporter permease SapB [K19227]
  CVE23_13110: peptide ABC transporter permease SapC [K19228]
  CVE23_13115: peptide ABC transporter ATP-binding protein SapD [K19229]
  CVE23_13120: peptide ABC transporter ATP-binding protein SapF [K19230]
  nikA (CVE23_07885): nickel ABC transporter, nickel/metallophore periplasmic binding protein [K15584]
  CVE23_07890: nickel ABC transporter permease subunit NikB [K15585]
  CVE23_07895: nickel ABC transporter permease subunit NikC [K15586]
  CVE23_07900: ABC transporter ATP-binding protein [K15587; EC 7.2.2.11]
  CVE23_07905: peptide ABC transporter ATP-binding protein [K10824; EC 7.2.2.11]
  CVE23_00745: glutathione ABC transporter substrate-binding protein [K13889]
  CVE23_00740: glutathione ABC transporter permease GsiC [K13890]
  CVE23_00735: glutathione ABC transporter permease GsiD [K13891]
  CVE23_00750: glutathione ABC transporter ATP-binding protein GsiA [K13892]
  CVE23_09590: ABC transporter substrate-binding protein [K13893]
  CVE23_09585: microcin C ABC transporter permease YejB [K13894]
  CVE23_09580: microcin ABC transporter permease [K13895]
  CVE23_09575: microcin C ABC transporter ATP-binding protein YejF [K13896]
  CVE23_15070: Fe2+-enterobactin ABC transporter substrate-binding protein [K23185]
  CVE23_15080: Fe(3+)-siderophore ABC transporter permease [K23186]
  CVE23_15085: iron ABC transporter permease [K23187]
  fecE (CVE23_15090): ABC transporter ATP-binding protein [K23188; EC 7.2.2.17, 7.2.2.-]
  CVE23_16750: iron-hydroxamate transporter substrate-binding subunit [K23227]
  CVE23_16745: Fe(3+)-hydroxamate ABC transporter permease FhuB [K23228]
  CVE23_16755: iron-hydroxamate transporter ATP-binding subunit [K10829; EC 7.2.2.16]
  CVE23_16725: vitamin B12 ABC transporter substrate-binding protein BtuF [K06858]
  CVE23_13705: vitamin B12 ABC transporter permease BtuC [K06073]
  CVE23_13695: vitamin B12 ABC transporter ATP-binding protein BtuD [K06074; EC 7.6.2.8]
  CVE23_10635: zinc ABC transporter substrate-binding protein [K09815]
  CVE23_10625: zinc ABC transporter permease [K09816]
  CVE23_10630: zinc ABC transporter ATP-binding protein ZnuC [K09817; EC 7.2.2.20]
  CVE23_08855: metal ABC transporter substrate-binding protein [K11604]
  CVE23_08845: metal ABC transporter permease [K11605]
  CVE23_08840: iron ABC transporter permease [K11606]
  CVE23_08850: iron ABC transporter permease [K11607]
  CVE23_19525: ABC transporter permease [K09690]
  CVE23_19530: ABC transporter ATP-binding protein [K09691; EC 7.5.2.14]
  CVE23_13725: lipoprotein-releasing system transmembrane subunit LolE [K09808]
  CVE23_13735: lipoprotein-releasing system transmembrane subunit LolC [K09808]
  CVE23_13730: lipoprotein-releasing system ATP-binding protein LolD [K09810; EC 7.6.2.-]
  CVE23_02145: LPS export ABC transporter permease LptF [K07091]
  CVE23_02150: lipopolysaccharide ABC transporter permease LptG [K11720]
  lptB (CVE23_01580): ABC transporter ATP-binding protein [K06861; EC 7.5.2.5]
  CVE23_21570: cell division protein FtsX [K09811]
  ftsE (CVE23_21575): cell division ATP-binding protein FtsE [K09812]
  CVE23_10240: lipid A ABC transporter ATP-binding protein/permease MsbA [K11085; EC 7.5.2.6]
  CVE23_06050: multidrug ABC transporter permease/ATP-binding protein [K18889]
  CVE23_06055: multidrug ABC transporter permease/ATP-binding protein [K18890]
  CVE23_16520: type I secretion system permease/ATPase [K12541]
  CVE23_11345: type I secretion system permease/ATPase [K12536]
  CVE23_09970: cysteine/glutathione ABC transporter ATP-binding protein/permease CydC [K16012]
  CVE23_09975: cysteine/glutathione ABC transporter permease/ATP-binding protein CydD [K16013]
  CVE23_04600: macrolide ABC transporter permease/ATP-binding protein MacB [K05685; EC 7.6.2.-]
  CVE23_05725: multidrug ABC transporter permease/ATP-binding protein [K06159]
  CVE23_03690: ABC transporter ATP-binding protein [K02471]
  CVE23_04490: ABC transporter ATP-binding protein [K02471]
